Pathway: Galactose metabolism - Eggerthella sp. YY7918
KEGG pathway eyy00052
Organism: Eggerthella sp. YY7918 (Prokaryotes > Bacteria > Actinomycetota > Eggerthella)
Genes are placed on KEGG's reference pathway by orthology. The organism may not use every step.
Class: Metabolism > Carbohydrate metabolism

## UDP-Gal biosynthesis, Gal => UDP-Gal (module M00554, complete in this genome)
Step 1: alpha-D-Galactose => alpha-D-Galactose 1-phosphate. ATP + alpha-D-Galactose <=> ADP + alpha-D-Galactose 1-phosphate (R01092, EC 2.7.1.6). Catalysed by galactokinase: EGYY_21410.
Step 2: alpha-D-Galactose 1-phosphate <=> UDP-alpha-D-galactose. UDP-glucose + alpha-D-Galactose 1-phosphate <=> D-Glucose 1-phosphate + UDP-alpha-D-galactose (R00955, EC 2.7.7.12). Catalysed by UDPglucose--hexose-1-phosphate uridylyltransferase: EGYY_21400.

## UDP-Galf biosynthesis, UDP-Glc => UDP-Galf (module M01004, complete in this genome)
Step 1: UDP-glucose <=> UDP-alpha-D-galactose (R00291, EC 5.1.3.2). Catalysed by UDP-glucose 4-epimerase: GalE (EGYY_29080).
Step 2: UDP-alpha-D-galactose <=> UDP-alpha-D-galactofuranose (R00505, EC 5.4.99.9). Catalysed by UDP-galactopyranose mutase: Glf (EGYY_13160).

## Further reactions
D-Tagatose 6-phosphate <=> D-Tagatose 1,6-bisphosphate. D-Tagatose 6-phosphate + ATP <=> D-Tagatose 1,6-bisphosphate + ADP (R03236, EC 2.7.1.11). Catalysed by ATP-dependent phosphofructokinase / diphosphate-dependent phosphofructokinase: PfkA (EGYY_04530).
D-Glucose 1-phosphate <=> UDP-glucose. UTP + D-Glucose 1-phosphate <=> Diphosphate + UDP-glucose (R00289, EC 2.7.7.9). Catalysed by UTP--glucose-1-phosphate uridylyltransferase: EGYY_02190.

## Modules complete in this genome
UDP-Gal biosynthesis, Gal => UDP-Gal (M00554)
UDP-Galf biosynthesis, UDP-Glc => UDP-Galf (M01004)
